L-valine biosynthesis in Spirosoma montaniterrae

Class: Amino-acid biosynthesis. Proteins placed by automatic annotation (unreviewed entries).

Sub-pathway: L-valine from pyruvate
Step 1 of 4: acetolactate synthase (EC 2.2.1.6). Genes: AWR27_17230 (A0A1P9WZV3), AWR27_17235 (A0A1P9X4H6)
  2 pyruvate + H(+) = (2S)-2-acetolactate + CO2 [RHEA:25249]
Step 3 of 4: dihydroxy-acid dehydratase (EC 4.2.1.9). Genes: ilvD (AWR27_17260, A0A1P9WZX3)
  (2R,3R)-2,3-dihydroxy-3-methylpentanoate = (S)-3-methyl-2-oxopentanoate + H2O [RHEA:27694]
  (2R)-2,3-dihydroxy-3-methylbutanoate = 3-methyl-2-oxobutanoate + H2O [RHEA:24809]

Not placed at a step:
Other members. Genes: AWR27_17225 (A0A1P9WZY8)
